Type VI secretion system in Bacterioplanes sanyensis NV9

Genome GCF_002237535.1 (Gammaproteobacteria); 12 of 25 orthologous groups present.

- TssA, Type VI secretion system cap component TssA/VasJ/EvfE, contains ImpA_N domain (COG3515): CHH28_RS14615 (WP_199243916.1, 374 aa)
- TssB, Type VI secretion system sheath component TssB/VipA/Hcp2 (COG3516): CHH28_RS14570 (WP_094060996.1, 647 aa)
- TssC, Type VI secretion system sheath component TssC/VipB (COG3517): CHH28_RS14570 (WP_094060996.1, 647 aa)
- TssD, Type VI secretion system tube protein TssD/Hcp (COG3157): CHH28_RS14575 (WP_094060997.1, 203 aa)
- TssE, Type VI secretion system baseplate component TssE (COG3518): CHH28_RS14580 (WP_094060998.1, 117 aa)
- TssF, Type VI secretion system baseplate component TssF/VasA (COG3519): CHH28_RS14585 (WP_094060999.1, 605 aa)
- TssG, Type VI secretion system baseplate component TssG (COG3520): CHH28_RS14590 (WP_094061000.1, 352 aa)
- TssI, Type VI secretion system spike component VgrG/TssI (COG3501): CHH28_RS14635 (WP_094061008.1, 960 aa)
- TssK, Type VI secretion system baseplate component TssK/ImpJ/VasE (COG3522): CHH28_RS14600 (WP_094061002.1, 473 aa)
- TssL, Type VI secretion system membrane component TssL/VasF/DotU (COG3455): CHH28_RS14605 (WP_094061003.1, 254 aa)
- TssM, Type VI secretion system membrane component TssM/ImcF/VasK (COG3523): CHH28_RS14610 (WP_094061004.1, 1384 aa)
- Tsi6, T6SS-secreted toxin Tsi6 of the Tse6-Tsi6 toxin-antitoxin module (COG6043): CHH28_RS17365 (WP_094061505.1, 116 aa)
Not found in this genome: TssJ (COG3521), TssN (COG6047), TssO (COG6048), Fha1 (COG3456), PAAR (COG4104), TagF (COG3913), TagJ (COG4455), TagO (COG6040), Tai4 (COG6045), Tsi6 (COG6042), TsiV (COG6046), Tae4 (COG6044), VasL (COG6041)
